1-deoxy-D-xylulose 5-phosphate biosynthesis in Azospirillum lipoferum

Class: Metabolic intermediate biosynthesis. Proteins placed by automatic annotation (unreviewed entries).

Sub-pathway: 1-deoxy-D-xylulose 5-phosphate from D-glyceraldehyde 3-phosphate and pyruvate
Step 1 of 1: 1-deoxy-D-xylulose-5-phosphate synthase (EC 2.2.1.7). Genes: dxs (FZ942_22285, A0A5A9GI89)
  D-glyceraldehyde 3-phosphate + pyruvate + H(+) = 1-deoxy-D-xylulose 5-phosphate + CO2 [RHEA:12605]
